EMBL GEMs Colwellia marinimaniae MTCD1: Lipids
Organism: Colwellia marinimaniae MTCD1
4 reactions and 1 gene.
The model file names no subsystems; reactions are grouped by the subsystem or pathway that their identifiers have in BiGG, VMH, KEGG or MetaCyc, so a group may be only a fragment of its pathway.

1. Acetyl CoA C acyltransferase  decanoyl CoA, EC 2.3.1.16
   Acetyl-CoA + Decanoyl CoA <=> 3-Oxododecanoyl-CoA + CoA  (cytosol)

2. Acetyl CoA C acyltransferase  dodecanoyl CoA
   Acetyl-CoA + Dodecanoyl CoA n C120CoA <=> 3-Oxotetradecanoyl-CoA + CoA  (cytosol)

3. Acyl CoA dehydrogenase  decanoyl CoA, EC 1.1.1, 1.3.99.3
   NAD+ + Decanoyl CoA <=> Trans-Dec-2-enoyl-CoA + H+ + NADH  (cytosol)
   Genes: WP_057180422.1

4. Acyl CoA dehydrogenase  dodecanoyl CoA
   NAD+ + Dodecanoyl CoA n C120CoA <=> H+ + NADH + Trans Dodec 2 enoyl CoA  (cytosol)
   Genes: WP_057180422.1